Glyoxylate and dicarboxylate metabolism - Mycobacterium malmoense
KEGG pathway mmam00630
Organism: Mycobacterium malmoense (Prokaryotes > Bacteria > Actinomycetota > Mycobacterium)
The steps and any description are KEGG's general ones. This genome's genes are matched to them by orthology.
Class: Metabolism > Carbohydrate metabolism

Glyoxylate cycle (module M00012, complete in this genome):
1) Acetyl-CoA + Oxaloacetate <=> Citrate. Citrate + CoA <=> Acetyl-CoA + H2O + Oxaloacetate (R00351, EC 2.3.3.1, 2.3.3.5). Catalysed by citrate synthase: K3U93_20185, K3U93_20195, K3U93_23665.
2) Citrate <=> cis-Aconitate. Citrate <=> cis-Aconitate + H2O (R01325, EC 4.2.1.3). Catalysed by aconitate hydratase: K3U93_10390.
3) cis-Aconitate <=> Isocitrate. Isocitrate <=> cis-Aconitate + H2O (R01900, EC 4.2.1.3). Catalysed by aconitate hydratase: K3U93_10390.
4) Isocitrate => Glyoxylate. Isocitrate <=> Succinate + Glyoxylate (R00479, EC 4.1.3.1). Catalysed by isocitrate/methylisocitrate lyase: aceA (K3U93_21050), aceA (K3U93_12990).
5) Acetyl-CoA + Glyoxylate <=> (S)-Malate. (S)-Malate + CoA <=> Acetyl-CoA + H2O + Glyoxylate (R00472, EC 2.3.3.9). Catalysed by malate synthase: K3U93_12490.
6) (S)-Malate <=> Oxaloacetate. (S)-Malate + NAD+ <=> Oxaloacetate + NADH + H+ (R00342, EC 1.1.1.37). Catalysed by malate dehydrogenase: K3U93_18010.

Propanoyl-CoA metabolism, propanoyl-CoA => succinyl-CoA (module M00741, complete in this genome):
1) Propanoyl-CoA => (S)-Methylmalonyl-CoA. ATP + Propanoyl-CoA + HCO3- <=> ADP + Orthophosphate + (S)-Methylmalonyl-CoA (R01859, EC 6.4.1.3). Catalysed by acetyl-CoA/propionyl-CoA/long-chain acyl-CoA carboxylase, biotin carboxylase, biotin carboxyl carrier protein: K3U93_05465; acetyl-CoA/propionyl-CoA carboxylase carboxyl transferase subunit: K3U93_14885; propionyl-CoA/long-chain acyl-CoA carboxylase carboxyl transferase subunit: K3U93_05490; acyl-CoA carboxylase epsilon subunit: K3U93_05485.
2) (S)-Methylmalonyl-CoA => (R)-Methylmalonyl-CoA. (R)-Methylmalonyl-CoA <=> (S)-Methylmalonyl-CoA (R02765, EC 5.1.99.1). Catalysed by methylmalonyl-CoA/ethylmalonyl-CoA epimerase: mce (K3U93_17430).
3) (R)-Methylmalonyl-CoA <=> Succinyl-CoA (R00833, EC 5.4.99.2). Catalysed by methylmalonyl-CoA mutase: mutA (K3U93_10490), scpA (K3U93_10495); methylmalonyl-CoA mutase, N-terminal domain: K3U93_21325; methylmalonyl-CoA mutase, C-terminal domain: K3U93_21320.

Further reactions:
- Acetyl-CoA => Acetoacetyl-CoA. 2 Acetyl-CoA <=> CoA + Acetoacetyl-CoA (R00238, EC 2.3.1.9). Catalysed by acetyl-CoA C-acetyltransferase: K3U93_17270, K3U93_17425, K3U93_19150, K3U93_22410, K3U93_22530, K3U93_22620, K3U93_02230, K3U93_03825, K3U93_12685, K3U93_17150.
- (2S)-Ethylmalonyl-CoA <=> (2R)-Ethylmalonyl-CoA (R09979, EC 5.1.99.1). Catalysed by methylmalonyl-CoA/ethylmalonyl-CoA epimerase: mce.
- Glycolate + Oxygen <=> Glyoxylate + Hydrogen peroxide (R00475, EC 1.1.3.15). Catalysed by glycolate dehydrogenase FAD-linked subunit: K3U93_17920, K3U93_15055.
- Hydrogen peroxide => Oxygen. 2 Hydrogen peroxide <=> Oxygen + 2 H2O (R00009, EC 1.11.1.6). Catalysed by catalase: K3U93_21475, K3U93_23440, K3U93_00585, K3U93_06710.
- Glycine => L-Serine. 5,10-Methylenetetrahydrofolate + Glycine + H2O <=> Tetrahydrofolate + L-Serine (R00945, EC 2.1.2.1). Catalysed by glycine hydroxymethyltransferase: K3U93_19070.
- Glycine => Ammonia. Glycine + Tetrahydrofolate + NAD+ <=> 5,10-Methylenetetrahydrofolate + Ammonia + CO2 + NADH + H+ (R01221, EC 1.4.1.27). Catalysed by glycine cleavage system P protein (glycine dehydrogenase): gcvP (K3U93_12480); dihydrolipoyl dehydrogenase: lpdA (K3U93_21075); glycine cleavage system T protein (aminomethyltransferase): gcvT (K3U93_14640); glycine cleavage system H protein: gcvH (K3U93_12455).
- Oxalate => Formate. Oxalate <=> Formate + CO2 (R00522, EC 4.1.1.2). Catalysed by oxalate decarboxylase: K3U93_15175.
- Formate <=> CO2. Formate + NAD+ <=> H+ + CO2 + NADH (R00519, EC 1.17.1.9). Catalysed by formate dehydrogenase: K3U93_21480, K3U93_02115.
- Oxalyl-CoA => Formyl-CoA. Oxalyl-CoA <=> Formyl-CoA + CO2 (R01908, EC 4.1.1.8). Catalysed by oxalyl-CoA decarboxylase: oxc (K3U93_01215).
- 2-Oxoglutarate + Glyoxylate => 2-Hydroxy-3-oxoadipate. 2-Hydroxy-3-oxoadipate + CO2 <=> 2-Oxoglutarate + Glyoxylate (R00474, EC 2.2.1.5). Catalysed by multifunctional 2-oxoglutarate metabolism enzyme: K3U93_17990.
- Glycolate => Glyoxylate. Glycolate + Acceptor <=> Glyoxylate + Reduced acceptor (R00476, EC 1.1.99.14). Catalysed by glycolate dehydrogenase FAD-linked subunit: K3U93_17920, K3U93_15055.
- L-Glutamate => L-Glutamine. ATP + L-Glutamate + Ammonia <=> ADP + Orthophosphate + L-Glutamine (R00253, EC 6.3.1.2). Catalysed by glutamine synthetase: K3U93_08225, K3U93_11720, K3U93_12790, glnA (K3U93_14690), glnA (K3U93_14710).
- D-Glycerate => 2-Phospho-D-glycerate. D-Glycerate + ATP <=> 2-Phospho-D-glycerate + ADP (R08572, EC 2.7.1.165). Catalysed by glycerate 2-kinase: K3U93_14610.
- Acetate => Acetyl-CoA. ATP + Acetate + CoA <=> AMP + Diphosphate + Acetyl-CoA (R00235, EC 6.2.1.1). Catalysed by acetyl-CoA synthetase: acs (K3U93_23155).

Compounds on the reference map, across all species:
Oxygen; CO2; Ammonia; Pyruvate; Acetyl-CoA; L-Glutamate; 2-Oxoglutarate; Hydrogen peroxide; Acetate; Oxaloacetate; Glycine; Succinate; Glyoxylate; Formate; L-Glutamine; L-Serine; Succinyl-CoA; Propanoyl-CoA; Glycerone phosphate; Butanoyl-CoA; (S)-Malate; Citrate; Glycolate; Hydroxypyruvate; 3-Phospho-D-glycerate; Oxalate; D-Glycerate; Glycolaldehyde; Isocitrate; Oxalyl-CoA; Acetoacetyl-CoA; cis-Aconitate; meso-Tartaric acid; 2-Phospho-D-glycerate; (S)-Methylmalonyl-CoA; Formyl-CoA; Crotonoyl-CoA; Pentanoyl-CoA; (R,R)-Tartaric acid; Dihydroxyfumarate; 2-Phosphoglycolate; 4-Hydroxy-2-oxoglutarate; 2-Hydroxy-3-oxopropanoate; D-Ribulose 1,5-bisphosphate; (R)-Methylmalonyl-CoA; Ethylene glycol; Mesaconate; 3-Ethylmalate; 3-Oxalomalate; 3-Propylmalate; Formyl phosphate; 2-Hydroxy-3-oxoadipate; 2-Hydroxy-3-oxosuccinate; trans-2,3-Epoxysuccinate; (R)-3-Hydroxybutanoyl-CoA; L-threo-3-Methylaspartate; L-Malyl-CoA; L-erythro-3-Methylmalyl-CoA; 2-Methylfumaryl-CoA; N-Formylderivatives; (2S)-Ethylmalonyl-CoA; (2S)-Methylsuccinyl-CoA; (2R)-Ethylmalonyl-CoA; D-Ribulose 1-phosphate

Modules complete in this genome:
- Glyoxylate cycle (M00012)
- Propanoyl-CoA metabolism, propanoyl-CoA => succinyl-CoA (M00741)
- Glycine cleavage system (M00621)

Related pathways:
- Glycolysis / Gluconeogenesis; Citrate cycle (TCA cycle); Pentose phosphate pathway; Ascorbate and aldarate metabolism; Fatty acid degradation; Purine metabolism; Alanine, aspartate and glutamate metabolism; Glycine, serine and threonine metabolism; Pyruvate metabolism; Carbon fixation by Calvin cycle; Vitamin B6 metabolism; Nitrogen metabolism
